Protein glycosylation in Anopheles stephensi

Class: Protein modification. Proteins placed by automatic annotation (unreviewed entries).

Member: alpha-1,3-mannosyl-glycoprotein 2-beta-N-acetylglucosaminyltransferase (EC 2.4.1.101). Genes: ASTEI10543 (A0A182YQ07)
  N(4)-(alpha-D-Man-(1->3)-[alpha-D-Man-(1->3)-[alpha-D-Man-(1->6)]-alpha-D-Man-(1->6)]-beta-D-Man-(1->4)-beta-D-GlcNAc-(1->4)-beta-D-GlcNAc)-L-asparaginyl-[protein] (N-glucan mannose isomer 5A1,2) + UDP-N-acetyl-alpha-D-glucosamine = N(4)-{beta-D-GlcNAc-(1->2)-alpha-D-Man-(1->3)-[alpha-D-Man-(1->3)-[alpha-D-Man-(1->6)]-alpha-D-Man-(1->6)]-beta-D-Man-(1->4)-beta-D-GlcNAc-(1->4)-beta-D-GlcNAc}-L-asparaginyl-[protein] + UDP + H(+) [RHEA:11456]
Member: alpha-1,6-mannosyl-glycoprotein 2-beta-N-acetylglucosaminyltransferase (EC 2.4.1.143). Genes: ASTEI10687 (A0A182YQF1)
  an N(4)-{beta-D-GlcNAc-(1->2)-alpha-D-Man-(1->3)-[alpha-D-Man-(1->6)]-beta-D-Man-(1->4)-beta-D-GlcNAc-(1->4)-beta-D-GlcNAc}-L-asparaginyl-[protein] + UDP-N-acetyl-alpha-D-glucosamine = N(4)-{beta-D-GlcNAc-(1->2)-alpha-D-Man-(1->3)-[beta-D-GlcNAc-(1->2)-alpha-D-Man-(1->6)]-beta-D-Man-(1->4)-beta-D-GlcNAc-(1->4)-beta-D-GlcNAc}-L-asparaginyl-[protein] + UDP + H(+) [RHEA:12941]
Member: glycoprotein 6-alpha-L-fucosyltransferase (EC 2.4.1.68). Genes: ASTEI08732 (A0A182YJU6)
  N(4)-{beta-D-GlcNAc-(1->2)-alpha-D-Man-(1->3)-[beta-D-GlcNAc-(1->2)-alpha-D-Man-(1->6)]-beta-D-Man-(1->4)-beta-D-GlcNAc-(1->4)-beta-D-GlcNAc}-L-asparaginyl-[protein] + GDP-beta-L-fucose = an N(4)-{beta-D-GlcNAc-(1->2)-alpha-D-Man-(1->3)-[beta-D-GlcNAc-(1->2)-alpha-D-Man-(1->6)]-beta-D-Man-(1->4)-beta-D-GlcNAc-(1->4)-[alpha-L-Fuc-(1->6)]-beta-D-GlcNAc}-L-asparaginyl-[protein] + GDP + H(+) [RHEA:12985]
Member: UDP-N-acetylglucosamine--dolichyl-phosphate N-acetylglucosaminephosphotransferase (EC 2.7.8.15). Genes: ASTEI01878 (A0A182Y092)
  a di-trans,poly-cis-dolichyl phosphate + UDP-N-acetyl-alpha-D-glucosamine = an N-acetyl-alpha-D-glucosaminyl-diphospho-di-trans,poly-cis-dolichol + UMP [RHEA:13289]
Member: dolichyldiphosphatase (EC 3.6.1.43). Genes: ASTEI04148 (A0A182Y6R2)
  a di-trans,poly-cis-dolichyl diphosphate + H2O = a di-trans,poly-cis-dolichyl phosphate + phosphate + H(+) [RHEA:14385]
Member: dolichyl-phosphate-mannose--protein mannosyltransferase (EC 2.4.1.109). Genes: ASTEI03406 (A0A182Y4M0), ASTEI07176 (A0A182YFE0)
  a di-trans,poly-cis-dolichyl beta-D-mannosyl phosphate + L-seryl-[protein] = 3-O-(alpha-D-mannosyl)-L-seryl-[protein] + a di-trans,poly-cis-dolichyl phosphate + H(+) [RHEA:17377]
  a di-trans,poly-cis-dolichyl beta-D-mannosyl phosphate + L-threonyl-[protein] = 3-O-(alpha-D-mannosyl)-L-threonyl-[protein] + a di-trans,poly-cis-dolichyl phosphate + H(+) [RHEA:53396]
Member: dolichyl-phosphate beta-D-mannosyltransferase (EC 2.4.1.83). Genes: ASTEI06556 (A0A182YDM0)
  a di-trans,poly-cis-dolichyl phosphate + GDP-alpha-D-mannose = a di-trans,poly-cis-dolichyl beta-D-mannosyl phosphate + GDP [RHEA:21184]
Member: dolichyl-diphosphooligosaccharide--protein glycotransferase (EC 2.4.99.18). Genes: ASTEI01035 (A0A182XXU9), ASTEI08965 (A0A182YKH9)
  a di-trans,poly-cis-dolichyl diphosphooligosaccharide + L-asparaginyl-[protein] = N(4)-(oligosaccharide-(1->4)-N-acetyl-beta-D-glucosaminyl-(1->4)-N-acetyl-beta-D-glucosaminyl)-L-asparaginyl-[protein] + a di-trans,poly-cis-dolichyl diphosphate + H(+) [RHEA:22980]
Member: galactosylgalactosylxylosylprotein 3-beta-glucuronosyltransferase (EC 2.4.1.135). Genes: ASTEI07519 (A0A182YGD3), ASTEI10974 (A0A182YR88), ASTEI11514 (A0A182YSS8)
  3-O-(beta-D-galactosyl-(1->3)-beta-D-galactosyl-(1->4)-beta-D-xylosyl)-L-seryl-[protein] + UDP-alpha-D-glucuronate = 3-O-(beta-D-GlcA-(1->3)-beta-D-Gal-(1->3)-beta-D-Gal-(1->4)-beta-D-Xyl)-L-seryl-[protein] + UDP + H(+) [RHEA:24168]
Member: GDP-Man:Man2GlcNAc2-PP-dolichol alpha-1,6-mannosyltransferase (EC 2.4.1.257); GDP-Man:Man1GlcNAc2-PP-dolichol alpha-1,3-mannosyltransferase (EC 2.4.1.132). Genes: ASTEI08068 (A0A182YHY2)
  an alpha-D-Man-(1->3)-beta-D-Man-(1->4)-beta-D-GlcNAc-(1->4)-alpha-D-GlcNAc-diphospho-di-trans,poly-cis-dolichol + GDP-alpha-D-mannose = an alpha-D-Man-(1->3)-[alpha-D-Man-(1->6)]-beta-D-Man-(1->4)-beta-D-GlcNAc-(1->4)-alpha-D-GlcNAc-diphospho-di-trans,poly-cis-dolichol + GDP + H(+) [RHEA:29519]
  a beta-D-Man-(1->4)-beta-D-GlcNAc-(1->4)-alpha-D-GlcNAc-diphospho-di-trans,poly-cis-dolichol + GDP-alpha-D-mannose = an alpha-D-Man-(1->3)-beta-D-Man-(1->4)-beta-D-GlcNAc-(1->4)-alpha-D-GlcNAc-diphospho-di-trans,poly-cis-dolichol + GDP + H(+) [RHEA:29515]
Member: GDP-Man:Man3GlcNAc2-PP-dolichol alpha-1,2-mannosyltransferase (EC 2.4.1.131). Genes: ASTEI04231 (A0A182Y6Z5)
  an alpha-D-Man-(1->3)-[alpha-D-Man-(1->6)]-beta-D-Man-(1->4)-beta-D-GlcNAc-(1->4)-alpha-D-GlcNAc-diphospho-di-trans,poly-cis-dolichol + 2 GDP-alpha-D-mannose = an alpha-D-Man-(1->2)-alpha-D-Man-(1->2)-alpha-D-Man-(1->3)-[alpha-D-Man-(1->6)]-beta-D-Man-(1->4)-beta-D-GlcNAc-(1->4)-alpha-D-GlcNAc-diphospho-di-trans,poly-cis-dolichol + 2 GDP + 2 H(+) [RHEA:29523]
Member: dolichyl-P-Man:Man7GlcNAc2-PP-dolichol alpha-1,6-mannosyltransferase (EC 2.4.1.260). Genes: ASTEI10856 (A0A182YQX0)
  an alpha-D-Man-(1->2)-alpha-D-Man-(1->2)-alpha-D-Man-(1->3)-[alpha-D-Man-(1->2)-alpha-D-Man-(1->3)-alpha-D-Man-(1->6)]-beta-D-Man-(1->4)-beta-D-GlcNAc-(1->4)-alpha-D-GlcNAc-diphospho-di-trans,poly-cis-dolichol + a di-trans,poly-cis-dolichyl beta-D-mannosyl phosphate = an alpha-D-Man-(1->2)-alpha-D-Man-(1->2)-alpha-D-Man-(1->3)-[alpha-D-Man-(1->2)-alpha-D-Man-(1->3)-[alpha-D-Man-(1->6)]-alpha-D-Man-(1->6)]-beta-D-Man-(1->4)-beta-D-GlcNAc-(1->4)-alpha-D-GlcNAc-diphospho-di-trans,poly-cis-dolichol + a di-trans,poly-cis-dolichyl phosphate + H(+) [RHEA:29535]
Member. Genes: ASTEI08431 (A0A182YIZ5)
  3-O-[beta-D-Xyl-(1->4)-Rib-ol-P-Rib-ol-P-3-beta-D-GalNAc-(1->3)-beta-D-GlcNAc-(1->4)-(O-6-P-alpha-D-Man)]-Thr-[protein] + UDP-alpha-D-glucuronate = 3-O-[beta-D-GlcA-(1->3)-beta-D-Xyl-(1->4)-Rib-ol-P-Rib-ol-P-3-beta-D-GalNAc-(1->3)-beta-D-GlcNAc-(1->4)-(O-6-P-alpha-D-Man)]-Thr-[protein] + UDP + H(+) [RHEA:46860]
Member: polypeptide N-acetylgalactosaminyltransferase (EC 2.4.1.41). Genes: ASTEI02297 (A0A182Y1G1), ASTEI05878 (A0A182YBP2), ASTEI10720 (A0A182YQI4), ASTEI10768 (A0A182YQN2)
  L-threonyl-[protein] + UDP-N-acetyl-alpha-D-galactosamine = a 3-O-[N-acetyl-alpha-D-galactosaminyl]-L-threonyl-[protein] + UDP + H(+) [RHEA:52424]
  L-seryl-[protein] + UDP-N-acetyl-alpha-D-galactosamine = a 3-O-[N-acetyl-alpha-D-galactosaminyl]-L-seryl-[protein] + UDP + H(+) [RHEA:23956]
Member: ditrans,polycis-polyprenyl diphosphate synthase [(2E,6E)-farnesyl diphosphate specific] (EC 2.5.1.87). Genes: ASTEI06265 (A0A182YCS9)
  n isopentenyl diphosphate + (2E,6E)-farnesyl diphosphate = a di-trans,poly-cis-polyprenyl diphosphate + n diphosphate [RHEA:53008]
Member: dolichyl-phosphate-mannose--protein mannosyltransferase (EC 2.4.1.109). Genes: ASTEI04152 (A0A182Y6R6), ASTEI08403 (A0A182YIW7)
  a di-trans,poly-cis-dolichyl beta-D-mannosyl phosphate + L-threonyl-[protein] = 3-O-(alpha-D-mannosyl)-L-threonyl-[protein] + a di-trans,poly-cis-dolichyl phosphate + H(+) [RHEA:53396]
  a di-trans,poly-cis-dolichyl beta-D-mannosyl phosphate + L-seryl-[protein] = 3-O-(alpha-D-mannosyl)-L-seryl-[protein] + a di-trans,poly-cis-dolichyl phosphate + H(+) [RHEA:17377]
Member. Genes: ASTEI04385 (A0A182Y7E9)
  N(4)-(alpha-D-Man-(1->2)-alpha-D-Man-(1->2)-alpha-D-Man-(1->3)-[alpha-D-Man-(1->2)-alpha-D-Man-(1->3)-[alpha-D-Man-(1->2)-alpha-D-Man-(1->6)]-alpha-D-Man-(1->6)]-beta-D-Man-(1->4)-beta-D-GlcNAc-(1->4)-beta-D-GlcNAc)-L-asparaginyl-[protein] (N-glucan mannose isomer 9A1,2,3B1,2,3) + UDP-alpha-D-glucose = N(4)-(alpha-D-Glc-(1->3)-alpha-D-Man-(1->2)-alpha-D-Man-(1->2)-alpha-D-Man-(1->3)-[alpha-D-Man-(1->2)-alpha-D-Man-(1->3)-[alpha-D-Man-(1->2)-alpha-D-Man-(1->6)]-alpha-D-Man-(1->6)]-beta-D-Man-(1->4)-beta-D-GlcNAc-(1->4)-beta-D-GlcNAc)-L-asparaginyl-[protein] + UDP + H(+) [RHEA:61304]
Member: peptide-O-fucosyltransferase (EC 2.4.1.221). Genes: ASTEI04244 (A0A182Y708)
  L-threonyl-[protein] + GDP-beta-L-fucose = 3-O-(alpha-L-fucosyl)-L-threonyl-[protein] + GDP + H(+) [RHEA:70491]
  L-seryl-[protein] + GDP-beta-L-fucose = 3-O-(alpha-L-fucosyl)-L-seryl-[protein] + GDP + H(+) [RHEA:63644]
Member: polyprenal reductase (EC 1.3.1.94). Genes: ASTEI01407 (A0A182XYX1)
  a di-trans,poly-cis-dolichal + NADP(+) = a di-trans,poly-cis-polyprenal + NADPH + H(+) [RHEA:80727]
Other members. Genes: ASTEI00943 (A0A182XXK7), ASTEI01621 (A0A182XZI5), ASTEI01939 (A0A182Y0F3), ASTEI02442 (A0A182Y1V6), ASTEI02444 (A0A182Y1V8), ASTEI02589 (A0A182Y2A3), ASTEI02994 (A0A182Y3F8), ASTEI03041 (A0A182Y3K5), ASTEI03733 (A0A182Y5J7), ASTEI03998 (A0A182Y6B2), ASTEI04620 (A0A182Y834), ASTEI04815 (A0A182Y8M9), ASTEI04928 (A0A182Y8Z2), ASTEI07040 (A0A182YF04), ASTEI07747 (A0A182YH11), ASTEI07923 (A0A182YHI7), ASTEI08097 (A0A182YI11), ASTEI08175 (A0A182YI89), ASTEI08649 (A0A182YJL3), ASTEI08699 (A0A182YJR3), ASTEI09438 (A0A182YLV2), ASTEI10505 (A0A182YPW9), ASTEI11136 (A0A182YRQ0)
